AGORA2 Pseudoflavonifractor capillosus ERR1022447: Transport, extracellular (part 1 of 2)
Organism: Pseudoflavonifractor capillosus ERR1022447
142 reactions and 102 genes.
Reactions are grouped by the subsystem they have in other AGORA2 strains.

- 4-Aminobenzoate [extracellular] + proton [extracellular] -> 4-Aminobenzoate [cytoplasm] + proton [cytoplasm]. 4-aminobenzoic acid transport via proton symport, no gene assigned.
- Acetaldehyde [extracellular] <-> Acetaldehyde [cytoplasm]. Acetaldehyde Reversible Transport, no gene assigned.
- N-acetyl-D-glucosamine [extracellular] + Phosphoenolpyruvate [cytoplasm] -> N-acetyl-D-glucosamine 6-phosphate(2-) [cytoplasm] + Pyruvate [cytoplasm]. N-Acetyl-D-glucosamine transport via PEP:Pyr PTS (EC 2.7.1.69), encoded by (ERR1022447.contigs.RAST.CDS.2401 or ERR1022447.contigs.RAST.CDS.2195 or ERR1022447.contigs.RAST.CDS.3532 or ERR1022447.contigs.RAST.CDS.2055) and unknown gene and (ERR1022447.contigs.RAST.CDS.2110 or ERR1022447.contigs.RAST.CDS.3531) and unknown gene.
- Acetate [extracellular] <-> Acetate [cytoplasm]. acetate transporter, no gene assigned.
- Adenine [extracellular] + proton [extracellular] -> Adenine [cytoplasm] + proton [cytoplasm]. adenine transport in via proton symport, no gene assigned.
- Adenosylcobalamin [extracellular] + ATP [cytoplasm] + Water [cytoplasm] -> Adenosylcobalamin [cytoplasm] + ADP [cytoplasm] + proton [cytoplasm] + hydrogenphosphate [cytoplasm]. Adenosylcobalamin transport via ABC system, encoded by (ERR1022447.contigs.RAST.CDS.2143 or ERR1022447.contigs.RAST.CDS.1835) and ERR1022447.contigs.RAST.CDS.2142 and ERR1022447.contigs.RAST.CDS.2144.
- L-alanyl-L-aspartate [extracellular] + ATP [cytoplasm] + Water [cytoplasm] -> ADP [cytoplasm] + L-alanyl-L-aspartate [cytoplasm] + proton [cytoplasm] + hydrogenphosphate [cytoplasm]. L-alanyl-L-aspartate transport via ABC system, encoded by ERR1022447.contigs.RAST.CDS.3886 or ERR1022447.contigs.RAST.CDS.3062 or ERR1022447.contigs.RAST.CDS.3169 or ERR1022447.contigs.RAST.CDS.3063 or ERR1022447.contigs.RAST.CDS.3885 or ERR1022447.contigs.RAST.CDS.3884 or ERR1022447.contigs.RAST.CDS.3170 or ERR1022447.contigs.RAST.CDS.3064 or ERR1022447.contigs.RAST.CDS.3234 or ERR1022447.contigs.RAST.CDS.3881 or ERR1022447.contigs.RAST.CDS.3174 or ERR1022447.contigs.RAST.CDS.3313.
- L-alanyl-L-glutamine [extracellular] + ATP [cytoplasm] + Water [cytoplasm] -> ADP [cytoplasm] + L-alanyl-L-glutamine [cytoplasm] + proton [cytoplasm] + hydrogenphosphate [cytoplasm]. L-alanyl-L-glutamine transport via ABC system, encoded by ERR1022447.contigs.RAST.CDS.3062 or ERR1022447.contigs.RAST.CDS.3886 or ERR1022447.contigs.RAST.CDS.3169 or ERR1022447.contigs.RAST.CDS.3170 or ERR1022447.contigs.RAST.CDS.3884 or ERR1022447.contigs.RAST.CDS.3885 or ERR1022447.contigs.RAST.CDS.3063 or ERR1022447.contigs.RAST.CDS.3234 or ERR1022447.contigs.RAST.CDS.3064 or ERR1022447.contigs.RAST.CDS.3881 or ERR1022447.contigs.RAST.CDS.3174 or ERR1022447.contigs.RAST.CDS.3313.
- L-alanyl-L-glutamate [extracellular] + ATP [cytoplasm] + Water [cytoplasm] -> ADP [cytoplasm] + L-alanyl-L-glutamate [cytoplasm] + proton [cytoplasm] + hydrogenphosphate [cytoplasm]. L-alanyl-L-glutamate transport via ABC system, encoded by ERR1022447.contigs.RAST.CDS.3886 or ERR1022447.contigs.RAST.CDS.3062 or ERR1022447.contigs.RAST.CDS.3169 or ERR1022447.contigs.RAST.CDS.3063 or ERR1022447.contigs.RAST.CDS.3885 or ERR1022447.contigs.RAST.CDS.3170 or ERR1022447.contigs.RAST.CDS.3884 or ERR1022447.contigs.RAST.CDS.3234 or ERR1022447.contigs.RAST.CDS.3064 or ERR1022447.contigs.RAST.CDS.3313 or ERR1022447.contigs.RAST.CDS.3881 or ERR1022447.contigs.RAST.CDS.3174.
- L-alanylglycine [extracellular] + ATP [cytoplasm] + Water [cytoplasm] -> ADP [cytoplasm] + L-alanylglycine [cytoplasm] + proton [cytoplasm] + hydrogenphosphate [cytoplasm]. L-alanylglycine transport via ABC system, encoded by ERR1022447.contigs.RAST.CDS.3169 or ERR1022447.contigs.RAST.CDS.3062 or ERR1022447.contigs.RAST.CDS.3886 or ERR1022447.contigs.RAST.CDS.3885 or ERR1022447.contigs.RAST.CDS.3063 or ERR1022447.contigs.RAST.CDS.3170 or ERR1022447.contigs.RAST.CDS.3884 or ERR1022447.contigs.RAST.CDS.3064 or ERR1022447.contigs.RAST.CDS.3234 or ERR1022447.contigs.RAST.CDS.3174 or ERR1022447.contigs.RAST.CDS.3881 or ERR1022447.contigs.RAST.CDS.3313.
- L-alanyl-L-histidine [extracellular] + ATP [cytoplasm] + Water [cytoplasm] -> ADP [cytoplasm] + L-alanyl-L-histidine [cytoplasm] + proton [cytoplasm] + hydrogenphosphate [cytoplasm]. L-alanyl-L-histidine transport via ABC system, encoded by ERR1022447.contigs.RAST.CDS.3062 or ERR1022447.contigs.RAST.CDS.3886 or ERR1022447.contigs.RAST.CDS.3169 or ERR1022447.contigs.RAST.CDS.3170 or ERR1022447.contigs.RAST.CDS.3884 or ERR1022447.contigs.RAST.CDS.3885 or ERR1022447.contigs.RAST.CDS.3063 or ERR1022447.contigs.RAST.CDS.3234 or ERR1022447.contigs.RAST.CDS.3064 or ERR1022447.contigs.RAST.CDS.3313 or ERR1022447.contigs.RAST.CDS.3174 or ERR1022447.contigs.RAST.CDS.3881.
- L-alanyl-L-leucine [extracellular] + ATP [cytoplasm] + Water [cytoplasm] -> ADP [cytoplasm] + L-alanyl-L-leucine [cytoplasm] + proton [cytoplasm] + hydrogenphosphate [cytoplasm]. L-alanyl-L-leucine transport via ABC system, encoded by ERR1022447.contigs.RAST.CDS.3169 or ERR1022447.contigs.RAST.CDS.3886 or ERR1022447.contigs.RAST.CDS.3062 or ERR1022447.contigs.RAST.CDS.3884 or ERR1022447.contigs.RAST.CDS.3170 or ERR1022447.contigs.RAST.CDS.3063 or ERR1022447.contigs.RAST.CDS.3885 or ERR1022447.contigs.RAST.CDS.3064 or ERR1022447.contigs.RAST.CDS.3234 or ERR1022447.contigs.RAST.CDS.3174 or ERR1022447.contigs.RAST.CDS.3881 or ERR1022447.contigs.RAST.CDS.3313.
- L-alanyl-L-threonine [extracellular] + ATP [cytoplasm] + Water [cytoplasm] -> ADP [cytoplasm] + L-alanyl-L-threonine [cytoplasm] + proton [cytoplasm] + hydrogenphosphate [cytoplasm]. L-alanyl-L-threonine transport via ABC system, encoded by ERR1022447.contigs.RAST.CDS.3169 or ERR1022447.contigs.RAST.CDS.3062 or ERR1022447.contigs.RAST.CDS.3886 or ERR1022447.contigs.RAST.CDS.3885 or ERR1022447.contigs.RAST.CDS.3063 or ERR1022447.contigs.RAST.CDS.3884 or ERR1022447.contigs.RAST.CDS.3170 or ERR1022447.contigs.RAST.CDS.3234 or ERR1022447.contigs.RAST.CDS.3064 or ERR1022447.contigs.RAST.CDS.3881 or ERR1022447.contigs.RAST.CDS.3174 or ERR1022447.contigs.RAST.CDS.3313.
- L-alanine [extracellular] + proton [extracellular] <-> L-alanine [cytoplasm] + proton [cytoplasm]. L-Alanine Reversible Transport via Proton Symport, no gene assigned.
- Allantoin [extracellular] + proton [extracellular] <-> Allantoin [cytoplasm] + proton [cytoplasm]. Allatoin transport in via proton symport, encoded by ERR1022447.contigs.RAST.CDS.3617 or ERR1022447.contigs.RAST.CDS.2675 or ERR1022447.contigs.RAST.CDS.3572.
- Arbutin [extracellular] + Phosphoenolpyruvate [cytoplasm] -> Arbutin 6-phosphate [cytoplasm] + Pyruvate [cytoplasm]. arbutin transport via PEP:Pyr PTS, encoded by unknown gene and (ERR1022447.contigs.RAST.CDS.2401 or ERR1022447.contigs.RAST.CDS.2195 or ERR1022447.contigs.RAST.CDS.3532 or ERR1022447.contigs.RAST.CDS.2055) and unknown genes and (ERR1022447.contigs.RAST.CDS.3531 or ERR1022447.contigs.RAST.CDS.2110).
- L-arabinose [extracellular] + ATP [cytoplasm] + Water [cytoplasm] -> ADP [cytoplasm] + L-arabinose [cytoplasm] + proton [cytoplasm] + hydrogenphosphate [cytoplasm]. L-arabinose transport via ABC system (EC 3.6.3.17), encoded by (ERR1022447.contigs.RAST.CDS.3735 and (ERR1022447.contigs.RAST.CDS.519 or ERR1022447.contigs.RAST.CDS.3736) and ERR1022447.contigs.RAST.CDS.3737) or ERR1022447.contigs.RAST.CDS.2068.
- Arsenobetaine [extracellular] + proton [extracellular] <-> Arsenobetaine [cytoplasm] + proton [cytoplasm]. arsenobetaine transport in via proton symport, encoded by ERR1022447.contigs.RAST.CDS.3756.
- L-asparagine [extracellular] + proton [extracellular] <-> L-asparagine [cytoplasm] + proton [cytoplasm]. L-asparagine reversible transport via proton symport, no gene assigned.
- L-aspartate [extracellular] + proton [extracellular] <-> L-aspartate [cytoplasm] + proton [cytoplasm]. L-aspartate reversible transport via proton symport, no gene assigned.
- ATP [cytoplasm] + Biotin [extracellular] + Water [cytoplasm] -> ADP [cytoplasm] + Biotin [cytoplasm] + proton [cytoplasm] + hydrogenphosphate [cytoplasm]. Biotin transport via ABC system, encoded by ERR1022447.contigs.RAST.CDS.1397.
- calcium(2+) [extracellular] + proton [cytoplasm] -> calcium(2+) [cytoplasm] + proton [extracellular]. Calcium transport via proton antiport, irreversible, no gene assigned.
- ATP [cytoplasm] + Cob(I)alamin [extracellular] + Water [cytoplasm] -> ADP [cytoplasm] + Cob(I)alamin [cytoplasm] + proton [cytoplasm] + hydrogenphosphate [cytoplasm]. Cob(1)alamin transport via ABC system (EC 3.6.3.33), encoded by (ERR1022447.contigs.RAST.CDS.1835 or ERR1022447.contigs.RAST.CDS.2143) and ERR1022447.contigs.RAST.CDS.2142 and unknown gene and ERR1022447.contigs.RAST.CDS.2144.
- ATP [cytoplasm] + Cob(II)alamin [extracellular] + Water [cytoplasm] -> ADP [cytoplasm] + Cob(II)alamin [cytoplasm] + proton [cytoplasm] + hydrogenphosphate [cytoplasm]. Cob(II)alamin transport via ABC system, encoded by ERR1022447.contigs.RAST.CDS.2144 and ERR1022447.contigs.RAST.CDS.2142 and (ERR1022447.contigs.RAST.CDS.1835 or ERR1022447.contigs.RAST.CDS.2143).
- ATP [cytoplasm] + Cadmium [cytoplasm] + Water [cytoplasm] -> ADP [cytoplasm] + Cadmium [extracellular] + proton [cytoplasm] + hydrogenphosphate [cytoplasm]. cadmium transport out via ABC system (EC 3.6.3.3, 3.6.3.46), encoded by ERR1022447.contigs.RAST.CDS.766 or ERR1022447.contigs.RAST.CDS.1401 or ERR1022447.contigs.RAST.CDS.765 or ERR1022447.contigs.RAST.CDS.2435 or ERR1022447.contigs.RAST.CDS.4007 or ERR1022447.contigs.RAST.CDS.763 or ERR1022447.contigs.RAST.CDS.2456 or ERR1022447.contigs.RAST.CDS.3490.
- cellobiose [extracellular] + Phosphoenolpyruvate [cytoplasm] -> 6-Phospho-beta-D-glucosyl-(1,4)-D-glucose [cytoplasm] + Pyruvate [cytoplasm]. cellobiose transport via PEPPyr PTS, encoded by (ERR1022447.contigs.RAST.CDS.28 and unknown gene) or ERR1022447.contigs.RAST.CDS.29.
- ATP [cytoplasm] + L-cysteinylglycine [extracellular] + Water [cytoplasm] -> ADP [cytoplasm] + L-cysteinylglycine [cytoplasm] + proton [cytoplasm] + hydrogenphosphate [cytoplasm]. L-cysteinylglycine transport via ABC system, encoded by ERR1022447.contigs.RAST.CDS.3169 or ERR1022447.contigs.RAST.CDS.3062 or ERR1022447.contigs.RAST.CDS.3886 or ERR1022447.contigs.RAST.CDS.3063 or ERR1022447.contigs.RAST.CDS.3885 or ERR1022447.contigs.RAST.CDS.3884 or ERR1022447.contigs.RAST.CDS.3170 or ERR1022447.contigs.RAST.CDS.3234 or ERR1022447.contigs.RAST.CDS.3064 or ERR1022447.contigs.RAST.CDS.3174 or ERR1022447.contigs.RAST.CDS.3881 or ERR1022447.contigs.RAST.CDS.3313.
- Carbon dioxide [extracellular] <-> Carbon dioxide [cytoplasm]. CO2 Transporter via Diffusion, no gene assigned.
- Co2+ [cytoplasm] <-> Co2+ [extracellular]. cobalt transport in/out via permease (no H+), encoded by ERR1022447.contigs.RAST.CDS.993.
- chromate [cytoplasm] + proton [extracellular] <-> chromate [extracellular] + proton [cytoplasm]. chromate transport out via proton antiport, encoded by ERR1022447.contigs.RAST.CDS.1330 or ERR1022447.contigs.RAST.CDS.1329.
- cytosine [extracellular] + proton [extracellular] -> cytosine [cytoplasm] + proton [cytoplasm]. cytosine transport in via proton symport, encoded by ERR1022447.contigs.RAST.CDS.3572 or ERR1022447.contigs.RAST.CDS.2675 or ERR1022447.contigs.RAST.CDS.3617.
- L-cysteine [extracellular] + proton [extracellular] <-> L-cysteine [cytoplasm] + proton [cytoplasm]. L-cysteine reversible transport via proton symport, no gene assigned.
- meso-2,6-Diaminoheptanedioate [extracellular] + ATP [cytoplasm] + Water [cytoplasm] -> meso-2,6-Diaminoheptanedioate [cytoplasm] + ADP [cytoplasm] + proton [cytoplasm] + hydrogenphosphate [cytoplasm]. M-diaminopimelic acid ABC transport, no gene assigned.
- laurate [extracellular] <-> laurate [cytoplasm]. Fatty acid (dodecanoate) transport via facilitated irreversible diffusion, no gene assigned.
- 2-Dehydro-3-deoxy-D-gluconate [extracellular] + proton [extracellular] <-> 2-Dehydro-3-deoxy-D-gluconate [cytoplasm] + proton [cytoplasm]. 2-dehydro-3-deoxy-D-gluconate transport via proton symport, reversible, encoded by ERR1022447.contigs.RAST.CDS.1248.
- ATP [cytoplasm] + Dextrin [extracellular] + Water [cytoplasm] -> ADP [cytoplasm] + Dextrin [cytoplasm] + proton [cytoplasm] + hydrogenphosphate [cytoplasm]. Dextrin uptake via ABC transporter, no gene assigned.
- Ethanolamine [extracellular] + proton [extracellular] -> Ethanolamine [cytoplasm] + proton [cytoplasm]. Ethanolamine transport in via proton symport, encoded by ERR1022447.contigs.RAST.CDS.2047 or ERR1022447.contigs.RAST.CDS.856.
- Ethanol [extracellular] + proton [extracellular] <-> Ethanol [cytoplasm] + proton [cytoplasm]. ethanol reversible transport via proton symport, no gene assigned.
- ATP [cytoplasm] + Fe2+ [extracellular] + Water [cytoplasm] -> ADP [cytoplasm] + Fe2+ [cytoplasm] + proton [cytoplasm] + hydrogenphosphate [cytoplasm]. iron (II) transport via ABC system, encoded by ERR1022447.contigs.RAST.CDS.2575 or ERR1022447.contigs.RAST.CDS.983 or ERR1022447.contigs.RAST.CDS.2217.
- ATP [cytoplasm] + Fe3+ [extracellular] + Water [cytoplasm] -> ADP [cytoplasm] + Fe3+ [cytoplasm] + proton [cytoplasm] + hydrogenphosphate [cytoplasm]. iron (III) transport via ABC system (EC 3.6.3.30), no gene assigned.
- ATP [cytoplasm] + Ferrichrome [extracellular] + Water [cytoplasm] -> ADP [cytoplasm] + Ferrichrome [cytoplasm] + proton [cytoplasm] + hydrogenphosphate [cytoplasm]. Ferrichrome transport via ABC module, encoded by ERR1022447.contigs.RAST.CDS.2459 and ERR1022447.contigs.RAST.CDS.2460 and ERR1022447.contigs.RAST.CDS.2457.
- Folate [extracellular] + proton [extracellular] <-> Folate [cytoplasm] + proton [cytoplasm]. Folate Transport via Proton Symport, no gene assigned.
- Formate [extracellular] <-> Formate [cytoplasm]. formate transport via diffusion, no gene assigned.
- D-Fructose [extracellular] + Phosphoenolpyruvate [cytoplasm] -> D-Fructose 1-phosphate [cytoplasm] + Pyruvate [cytoplasm]. D-fructose transport via PEP:Pyr PTS, encoded by ERR1022447.contigs.RAST.CDS.2197 and (ERR1022447.contigs.RAST.CDS.3531 or ERR1022447.contigs.RAST.CDS.2110) and (ERR1022447.contigs.RAST.CDS.3532 or ERR1022447.contigs.RAST.CDS.2055 or ERR1022447.contigs.RAST.CDS.2401 or ERR1022447.contigs.RAST.CDS.2195) and ERR1022447.contigs.RAST.CDS.2197 and ERR1022447.contigs.RAST.CDS.2197.
- Fumarate [extracellular] + proton [extracellular] -> Fumarate [cytoplasm] + proton [cytoplasm]. fumarate irreversible transport via symport, no gene assigned.
- galactitol [extracellular] + Phosphoenolpyruvate [cytoplasm] -> Galactitol 1-phosphate [cytoplasm] + Pyruvate [cytoplasm]. Galactitol transport via PEP:Pyr PTS, encoded by (ERR1022447.contigs.RAST.CDS.2401 or ERR1022447.contigs.RAST.CDS.2195 or ERR1022447.contigs.RAST.CDS.3532 or ERR1022447.contigs.RAST.CDS.2055) and unknown gene and (ERR1022447.contigs.RAST.CDS.3531 or ERR1022447.contigs.RAST.CDS.2110) and unknown genes.
- ATP [cytoplasm] + D-Galactose [extracellular] + Water [cytoplasm] -> ADP [cytoplasm] + D-Galactose [cytoplasm] + proton [cytoplasm] + hydrogenphosphate [cytoplasm]. D-galactose transport via ABC system (EC 3.6.3.17), encoded by (ERR1022447.contigs.RAST.CDS.4036 or ERR1022447.contigs.RAST.CDS.4030) and ERR1022447.contigs.RAST.CDS.4035 and ERR1022447.contigs.RAST.CDS.4034.
- D-Glucosamine [extracellular] + Phosphoenolpyruvate [cytoplasm] -> D-Glucosamine 6-phosphate [cytoplasm] + Pyruvate [cytoplasm]. D-glucosamine transport via PEP:Pyr PTS, encoded by (ERR1022447.contigs.RAST.CDS.3531 or ERR1022447.contigs.RAST.CDS.2110) and (ERR1022447.contigs.RAST.CDS.3532 or ERR1022447.contigs.RAST.CDS.2055 or ERR1022447.contigs.RAST.CDS.2401 or ERR1022447.contigs.RAST.CDS.2195).
- ATP [cytoplasm] + D-glucose [extracellular] + Water [cytoplasm] -> ADP [cytoplasm] + D-glucose [cytoplasm] + proton [cytoplasm] + hydrogenphosphate [cytoplasm]. D-glucose transport via ABC system (EC 3.6.3.17), encoded by (ERR1022447.contigs.RAST.CDS.3737 and (ERR1022447.contigs.RAST.CDS.519 or ERR1022447.contigs.RAST.CDS.3736) and ERR1022447.contigs.RAST.CDS.3735) or ERR1022447.contigs.RAST.CDS.2068.
- D-glucose [extracellular] + Phosphoenolpyruvate [cytoplasm] -> D-Glucose 6-phosphate [cytoplasm] + Pyruvate [cytoplasm]. D-glucose transport via PEP:Pyr PTS, encoded by ((ERR1022447.contigs.RAST.CDS.2195 or ERR1022447.contigs.RAST.CDS.2401 or ERR1022447.contigs.RAST.CDS.2055 or ERR1022447.contigs.RAST.CDS.3532) and unknown gene and (ERR1022447.contigs.RAST.CDS.3531 or ERR1022447.contigs.RAST.CDS.2110) and unknown genes or (ERR1022447.contigs.RAST.CDS.2058 and ERR1022447.contigs.RAST.CDS.2058).
- L-glutamine [extracellular] + proton [extracellular] <-> L-glutamine [cytoplasm] + proton [cytoplasm]. L-glutamine reversible transport via proton symport, no gene assigned.
- L-glutamate [extracellular] + proton [extracellular] <-> L-glutamate [cytoplasm] + proton [cytoplasm]. L-glutamate transport via proton symport, reversible, no gene assigned.
- ATP [cytoplasm] + Glycyl-L-asparagine [extracellular] + Water [cytoplasm] -> ADP [cytoplasm] + Glycyl-L-asparagine [cytoplasm] + proton [cytoplasm] + hydrogenphosphate [cytoplasm]. Glycyl-L-asparagine transport via ABC system, encoded by ERR1022447.contigs.RAST.CDS.3886 or ERR1022447.contigs.RAST.CDS.3062 or ERR1022447.contigs.RAST.CDS.3169 or ERR1022447.contigs.RAST.CDS.3170 or ERR1022447.contigs.RAST.CDS.3884 or ERR1022447.contigs.RAST.CDS.3063 or ERR1022447.contigs.RAST.CDS.3885 or ERR1022447.contigs.RAST.CDS.3064 or ERR1022447.contigs.RAST.CDS.3234 or ERR1022447.contigs.RAST.CDS.3174 or ERR1022447.contigs.RAST.CDS.3881 or ERR1022447.contigs.RAST.CDS.3313.
- ATP [cytoplasm] + Glycyl-L-aspartate [extracellular] + Water [cytoplasm] -> ADP [cytoplasm] + Glycyl-L-aspartate [cytoplasm] + proton [cytoplasm] + hydrogenphosphate [cytoplasm]. Glycyl-L-aspartate transport via ABC system, encoded by ERR1022447.contigs.RAST.CDS.3886 or ERR1022447.contigs.RAST.CDS.3062 or ERR1022447.contigs.RAST.CDS.3169 or ERR1022447.contigs.RAST.CDS.3885 or ERR1022447.contigs.RAST.CDS.3063 or ERR1022447.contigs.RAST.CDS.3170 or ERR1022447.contigs.RAST.CDS.3884 or ERR1022447.contigs.RAST.CDS.3234 or ERR1022447.contigs.RAST.CDS.3064 or ERR1022447.contigs.RAST.CDS.3313 or ERR1022447.contigs.RAST.CDS.3881 or ERR1022447.contigs.RAST.CDS.3174.
- glycine betaine [extracellular] + proton [extracellular] <-> glycine betaine [cytoplasm] + proton [cytoplasm]. Glycine betaine transport via proton symport, reversible, encoded by ERR1022447.contigs.RAST.CDS.3756.
- ATP [cytoplasm] + Glycerol 3-phosphate [extracellular] + Water [cytoplasm] -> ADP [cytoplasm] + Glycerol 3-phosphate [cytoplasm] + proton [cytoplasm] + hydrogenphosphate [cytoplasm]. sn-Glycerol 3-phosphate transport via ABC system (EC 3.6.3.20), encoded by ERR1022447.contigs.RAST.CDS.2096.
- ATP [cytoplasm] + Gly-Cys [extracellular] + Water [cytoplasm] -> ADP [cytoplasm] + Gly-Cys [cytoplasm] + proton [cytoplasm] + hydrogenphosphate [cytoplasm]. Gly-Cys ABC transporter, encoded by ERR1022447.contigs.RAST.CDS.3886 or ERR1022447.contigs.RAST.CDS.3062 or ERR1022447.contigs.RAST.CDS.3169 or ERR1022447.contigs.RAST.CDS.3063 or ERR1022447.contigs.RAST.CDS.3885 or ERR1022447.contigs.RAST.CDS.3884 or ERR1022447.contigs.RAST.CDS.3170 or ERR1022447.contigs.RAST.CDS.3064 or ERR1022447.contigs.RAST.CDS.3234 or ERR1022447.contigs.RAST.CDS.3174 or ERR1022447.contigs.RAST.CDS.3881 or ERR1022447.contigs.RAST.CDS.3313.
- ATP [cytoplasm] + Glycyl-L-glutamine [extracellular] + Water [cytoplasm] -> ADP [cytoplasm] + Glycyl-L-glutamine [cytoplasm] + proton [cytoplasm] + hydrogenphosphate [cytoplasm]. Glycyl-L-glutamine transport via ABC system, encoded by ERR1022447.contigs.RAST.CDS.3169 or ERR1022447.contigs.RAST.CDS.3886 or ERR1022447.contigs.RAST.CDS.3062 or ERR1022447.contigs.RAST.CDS.3063 or ERR1022447.contigs.RAST.CDS.3885 or ERR1022447.contigs.RAST.CDS.3170 or ERR1022447.contigs.RAST.CDS.3884 or ERR1022447.contigs.RAST.CDS.3234 or ERR1022447.contigs.RAST.CDS.3064 or ERR1022447.contigs.RAST.CDS.3313 or ERR1022447.contigs.RAST.CDS.3174 or ERR1022447.contigs.RAST.CDS.3881.
- ATP [cytoplasm] + Glycyl-L-glutamate [extracellular] + Water [cytoplasm] -> ADP [cytoplasm] + Glycyl-L-glutamate [cytoplasm] + proton [cytoplasm] + hydrogenphosphate [cytoplasm]. Glycyl-L-glutamate transport via ABC system, encoded by ERR1022447.contigs.RAST.CDS.3169 or ERR1022447.contigs.RAST.CDS.3886 or ERR1022447.contigs.RAST.CDS.3062 or ERR1022447.contigs.RAST.CDS.3884 or ERR1022447.contigs.RAST.CDS.3170 or ERR1022447.contigs.RAST.CDS.3885 or ERR1022447.contigs.RAST.CDS.3063 or ERR1022447.contigs.RAST.CDS.3234 or ERR1022447.contigs.RAST.CDS.3064 or ERR1022447.contigs.RAST.CDS.3313 or ERR1022447.contigs.RAST.CDS.3881 or ERR1022447.contigs.RAST.CDS.3174.
- Glycylleucine [extracellular] + proton [extracellular] -> Glycylleucine [cytoplasm] + proton [cytoplasm]. Transport of Glycylleucine by the Apical Pept1 Amino Acid Transporters, encoded by ERR1022447.contigs.RAST.CDS.3169 or ERR1022447.contigs.RAST.CDS.3062 or ERR1022447.contigs.RAST.CDS.3886 or ERR1022447.contigs.RAST.CDS.3170 or ERR1022447.contigs.RAST.CDS.3884 or ERR1022447.contigs.RAST.CDS.3063 or ERR1022447.contigs.RAST.CDS.3885 or ERR1022447.contigs.RAST.CDS.3064 or ERR1022447.contigs.RAST.CDS.3234 or ERR1022447.contigs.RAST.CDS.3881 or ERR1022447.contigs.RAST.CDS.3174 or ERR1022447.contigs.RAST.CDS.3313.
- ATP [cytoplasm] + Glycyl-L-methionine [extracellular] + Water [cytoplasm] -> ADP [cytoplasm] + Glycyl-L-methionine [cytoplasm] + proton [cytoplasm] + hydrogenphosphate [cytoplasm]. Glycyl-L-methionine transport via ABC system, encoded by ERR1022447.contigs.RAST.CDS.3169 or ERR1022447.contigs.RAST.CDS.3886 or ERR1022447.contigs.RAST.CDS.3062 or ERR1022447.contigs.RAST.CDS.3884 or ERR1022447.contigs.RAST.CDS.3170 or ERR1022447.contigs.RAST.CDS.3885 or ERR1022447.contigs.RAST.CDS.3063 or ERR1022447.contigs.RAST.CDS.3064 or ERR1022447.contigs.RAST.CDS.3234 or ERR1022447.contigs.RAST.CDS.3313 or ERR1022447.contigs.RAST.CDS.3881 or ERR1022447.contigs.RAST.CDS.3174.
- ATP [cytoplasm] + Glycylphenylalanine [extracellular] + Water [cytoplasm] -> ADP [cytoplasm] + Glycylphenylalanine [cytoplasm] + proton [cytoplasm] + hydrogenphosphate [cytoplasm]. Glycyl-L-phenylalanine transport via ABC system, encoded by ERR1022447.contigs.RAST.CDS.3886 or ERR1022447.contigs.RAST.CDS.3062 or ERR1022447.contigs.RAST.CDS.3169 or ERR1022447.contigs.RAST.CDS.3063 or ERR1022447.contigs.RAST.CDS.3885 or ERR1022447.contigs.RAST.CDS.3884 or ERR1022447.contigs.RAST.CDS.3170 or ERR1022447.contigs.RAST.CDS.3234 or ERR1022447.contigs.RAST.CDS.3064 or ERR1022447.contigs.RAST.CDS.3881 or ERR1022447.contigs.RAST.CDS.3174 or ERR1022447.contigs.RAST.CDS.3313.